MapMan bin: Protein homeostasis > proteolysis > serine-type peptidase activities > S8-class protease (subtilisin) families > protease (SBT4)
Species: Hordeum vulgare
Database: MapMan bin assignment (PLAZA 5.0)
Identifier: 19.4.2.1.4
Parent bin: Protein homeostasis > proteolysis > serine-type peptidase activities > S8-class protease (subtilisin) families

Genes assigned to this bin (1):
- Horvu_MOREX_7H01G157800
